A KEGG organism pathway
Organism: Pendulispora albinea (Prokaryotes > Bacteria > Myxococcota > Pendulispora)
The steps and any description are KEGG's general ones. This genome's genes are matched to them by orthology.
Only part of this genome's gene assignments is listed here.

[Interactions and regulation (reference wiring, genes placed by orthology)]
- LZC94_26335 [acrA]/LZC94_37485 [acrA]/LZC94_42585 [acrA] binds LZC94_30910 [acrB]/LZC94_42580 [acrB].
- lpxA activates KDO2-lipid A.

[Genes]
- lpxA (LZC94_33680): UDP-N-acetylglucosamine acyltransferase [K00677; EC 2.3.1.129]
- LZC94_26335: efflux RND transporter periplasmic adaptor subunit [K03585]
- LZC94_37485: efflux RND transporter periplasmic adaptor subunit [K03585]
- LZC94_42585: efflux RND transporter periplasmic adaptor subunit [K03585]
- LZC94_30910: efflux RND transporter permease subunit [K18138]
- LZC94_42580: efflux RND transporter permease subunit [K18138]

The pathway described above: Cationic antimicrobial peptide (CAMP) resistance - Pendulispora albinea
KEGG pathway palj01503
Class: Human Diseases > Drug resistance: antimicrobial

Cationic antimicrobial peptides (CAMPs) play an important role in host defense against microbial infection and are key components of the innate immune response. These are found among all classes of life ranging from prokaryotes to humans. In addition to the natural peptides, thousands of synthetic variants have been produced. CAMPs weaken the integrity of the bacterial inner and outer membranes and subsequently kill bacterial cells. On the other hand, bacteria have developed a number of mechanisms against CAMPs. These resistance mechanisms include decreased affinity to CAMPs by substitution of anionic cell surface constituents with cationic molecules; biosynthesis and crosslinking of cell envelope components; external trapping mechanisms that bind or neutralize the CAMPs by direct secretion of proteins, or the release of CAMPs binding molecules from the host cell surface; membrane efflux pumps; and production of peptidases.
